# Aeromonas veronii FC951

Carbohydrate-active enzymes of this genome, by CAZy family (locus or protein name [GenBank protein]).
Taxonomy ID: 654
Lineage: cellular organisms; Bacteria; Pseudomonadati; Pseudomonadota; Gammaproteobacteria; Aeromonadales; Aeromonadaceae; Aeromonas
Glycoside Hydrolases (GH) in 35 proteins; GlycosylTransferases (GT) in 31 proteins; Carbohydrate Esterases (CE) in 3 proteins; Auxiliary Activitys (AA) in 1 proteins; Carbohydrate-Binding Modules (CBM) in 18 proteins

GH1
  C0073_011590 [AYK18419.1]
GH2
  C0073_000640 [AYK16598.1]
GH9
  C0073_005790 [AYK17454.1]
GH13
  C0073_018715 [AYK19649.1]
  C0073_019050 (TreC) [AYK19701.1]
  C0073_005485 [AYK17409.1]
  C0073_010565 [AYK18256.1]
  C0073_015240 [AYK19044.1]
GH18+CBM5+CBM5
  C0073_004800 [AYK17290.1]
GH18+CBM5+CBM73
  C0073_021230 [AYK20063.1]
GH19+CBM5
  C0073_009640 [AYK18099.1]
GH20
  C0073_005780 [AYK17452.1]
  C0073_013350 [AYK18717.1]
GH23
  C0073_013855 [AYK20306.1]
  C0073_003260 (MltC) [AYK20170.1]
  C0073_002090 [AYK20154.1]
  C0073_019760 [AYK19818.1]
  C0073_004330 [AYK17204.1]
  C0073_008165 (MltF) [AYK17851.1]
  C0073_013205 [AYK18693.1]
GH23+CBM50+CBM50+CBM50
  C0073_006940 [AYK17647.1]
GH32
  C0073_006755 [AYK17614.1]
GH36
  C0073_010700 [AYK18275.1]
GH38
  C0073_011445 [AYK18395.1]
GH73
  C0073_012995 (FlgJ) [AYK18655.1]
GH77
  C0073_003675 [AYK17092.1]
GH84
  C0073_013580 [AYK18758.1]
GH102
  C0073_010600 [AYK18261.1]
GH103
  C0073_013290 [AYK20297.1]
GHnc
  C0073_017915 [AYK19505.1]
  C0073_010085 (MltG) [AYK20258.1]
GT1
  C0073_017375 [AYK19411.1]
GT2
  C0073_020900 [AYK20007.1]
  C0073_003055 [AYK16994.1]
  C0073_011020 [AYK18334.1]
  C0073_015225 [AYK19041.1]
GT4
  C0073_011030 [AYK18336.1]
  C0073_011015 [AYK18333.1]
  C0073_006600 [AYK17587.1]
  C0073_006630 [AYK17593.1]
  C0073_006620 [AYK17591.1]
  C0073_010945 [AYK18320.1]
  C0073_010950 [AYK18321.1]
GT4+CE4
  C0073_000380 [AYK16550.1]
GT5
  C0073_002930 (GlgA) [AYK16971.1]
GT9
  C0073_020895 (WaaF) [AYK20006.1]
  C0073_020905 [AYK20008.1]
  C0073_000190 [AYK20130.1]
GT19
  C0073_015500 [AYK19090.1]
GT25
  C0073_000390 [AYK16552.1]
GT28
  C0073_002145 (MurG) [AYK16858.1]
GT30
  C0073_020890 [AYK20005.1]
GT35
  C0073_011550 [AYK18411.1]
GT51
  C0073_012680 (PbpC) [AYK20285.1]
  C0073_009370 [AYK18055.1]
GT104
  C0073_005215 (EarP) [AYK17360.1]
GT119
  C0073_002140 (FtsW) [AYK16857.1]
GT121
  C0073_000395 [AYK16553.1]
  C0073_010955 [AYK18322.1]
GT132
  C0073_006595 [AYK17586.1]
GTnc
  C0073_015235 [AYK19043.1]
  C0073_010970 [AYK18325.1]
CE9
  C0073_013365 [AYK18720.1]
CE11
  C0073_002170 [AYK16862.1]
AA10+CBM73
  C0073_003035 (GbpA) [AYK16990.1]
CBM5+CBM5
  C0073_004825 [AYK17294.1]
CBM5+GH19+CBM73
  C0073_004830 [AYK17295.1]
CBM34+GH13
  C0073_000685 [AYK16606.1]
CBM48+GH13
  C0073_003670 (GlgB) [AYK17091.1]
  C0073_008885 (GlgX) [AYK17982.1]
CBM50
  C0073_020370 [AYK19921.1]
CBM50+CBM50
  C0073_017100 [AYK19359.1]
  C0073_004160 [AYK17177.1]
CBM73
  C0073_021235 [AYK20064.1]
CBMnc
  C0073_018060 [AYK19532.1]
  C0073_000140 [AYK16513.1]